Phosphatidylethanolamine biosynthesis in Solimonas fluminis

Class: Phospholipid metabolism. Proteins placed by automatic annotation (unreviewed entries).

Sub-pathway: phosphatidylethanolamine from CDP-diacylglycerol
Step 2 of 2: phosphatidylserine decarboxylase (EC 4.1.1.65). Genes: psd (C3942_21150, A0A2S5TAD8)
  a 1,2-diacyl-sn-glycero-3-phospho-L-serine + H(+) = a 1,2-diacyl-sn-glycero-3-phosphoethanolamine + CO2 [RHEA:20828]
